L-phenylalanine biosynthesis in Dorcoceras hygrometricum

Class: Amino-acid biosynthesis. Proteins placed by automatic annotation (unreviewed entries).

Sub-pathway: L-phenylalanine from L-arogenate
Step 1 of 1: arogenate dehydratase (EC 4.2.1.91). Genes: F511_06840 (A0A2Z7BLC6), F511_38155 (A0A2Z7BNG6), F511_05222 (A0A2Z7CJ81)
  L-arogenate + H(+) = L-phenylalanine + CO2 + H2O [RHEA:12536]

Sub-pathway: phenylpyruvate from prephenate
Step 1 of 1: prephenate dehydratase (EC 4.2.1.51). Genes: F511_34095 (A0A2Z7A124)
  prephenate + H(+) = 3-phenylpyruvate + CO2 + H2O [RHEA:21648]
